A KEGG organism pathway
Organism: Aeropyrum pernix (Prokaryotes > Archaea > Thermoproteota > Aeropyrum)
Projected from a reference pathway through KEGG orthologs, so not all of it need apply to this organism.

[Reactions]
- alpha-D-Glucose <=> alpha-D-Glucose 6-phosphate. ATP + alpha-D-Glucose <=> ADP + alpha-D-Glucose 6-phosphate (R01786, EC 2.7.1.2). Catalysed by glucokinase: APE_2091.1.
- D-Glucose 1-phosphate <=> alpha-D-Glucose 6-phosphate (R00959, EC 5.4.2.2). Catalysed by phosphomannomutase / phosphoglucomutase: APE_0317.1.

The pathway described above: Galactose metabolism - Aeropyrum pernix
KEGG pathway ape00052
Class: Metabolism > Carbohydrate metabolism
